Pathway: Tryptophan metabolism - Anaerostipes rhamnosivorans
KEGG pathway arf00380
Organism: Anaerostipes rhamnosivorans (Prokaryotes > Bacteria > Clostridia > Anaerostipes)
The steps and any description are KEGG's general ones. This genome's genes are matched to them by orthology.
Class: Metabolism > Amino acid metabolism

Reactions:
- Indole-3-acetaldehyde => Indole-3-acetate. Indole-3-acetaldehyde + NAD+ + H2O <=> Indole-3-acetate + NADH + H+ (R02678, EC 1.2.1.3). Catalysed by aldehyde dehydrogenase (NAD+): AR1Y2_1835.
- 2-Oxoadipate => Glutaryl-CoA. 2-Oxoadipate + CoA + NAD+ <=> Glutaryl-CoA + CO2 + NADH + H+ (R01933, EC 1.2.1.-). Catalysed by dihydrolipoyl dehydrogenase: AR1Y2_1812; 2-oxoglutarate dehydrogenase E2 component (dihydrolipoamide succinyltransferase): AR1Y2_1810.
- Acetoacetyl-CoA => Acetyl-CoA. 2 Acetyl-CoA <=> CoA + Acetoacetyl-CoA (R00238, EC 2.3.1.9). Catalysed by acetyl-CoA C-acetyltransferase: AR1Y2_2239.
- 5-Hydroxyindoleacetaldehyde => 5-Hydroxyindoleacetate. 5-Hydroxyindoleacetaldehyde + NAD+ + H2O <=> 5-Hydroxyindoleacetate + H+ + NADH (R04903, EC 1.2.1.3). Catalysed by aldehyde dehydrogenase (NAD+): AR1Y2_1835.
